Siroheme biosynthesis in Methylobacterium haplocladii

Class: Porphyrin-containing compound metabolism. Proteins placed by automatic annotation (unreviewed entries).

Sub-pathway: sirohydrochlorin from precorrin-2
Step 1 of 1: precorrin-2 dehydrogenase (EC 1.3.1.76). Genes: cysG (MHA02_06490, A0A512IKN7)
  precorrin-2 + NAD(+) = sirohydrochlorin + NADH + 2 H(+) [RHEA:15613]
